Phosphatidylglycerol biosynthesis in Mola mola

Class: Phospholipid metabolism. Proteins placed by automatic annotation (unreviewed entries).

Sub-pathway: phosphatidylglycerol from CDP-diacylglycerol
Step 1 of 2: CDP-diacylglycerol--glycerol-3-phosphate 1-phosphatidyltransferase (EC 2.7.8.5). Genes: ENSMMOG00000013133.1 (A0A3Q3WIA2)
  a CDP-1,2-diacyl-sn-glycerol + sn-glycerol 3-phosphate = a 1,2-diacyl-sn-glycero-3-phospho-(1'-sn-glycero-3'-phosphate) + CMP + H(+) [RHEA:12593]
